Xylan Metabolism in Flaviramulus basaltis DSM 18180
Subsystem of EMBL GEMs Flaviramulus basaltis DSM 18180, a genome-scale metabolic model of Flaviramulus basaltis DSM 18180. It holds 6 reactions and 5 genes.
The model file names no subsystems; reactions are grouped by the subsystem or pathway that their identifiers have in BiGG, VMH, KEGG or MetaCyc, so a group may be only a fragment of its pathway.

1. Alpha-glucuronidase, de-branching xylan (GLCURS1)
   H2O + Xylan (4 backbone units, 1 glcur side chain) ⇌ D-Glucuronate + Xylotetraose  (cytosol)
   Genes: WP_072401454.1

2. Exo-xylosidase (XYLOS1)
   3 H2O + Xylotetraose ⇌ 4 D-Xylose  (cytosol)
   Genes: WP_072402857.1 or WP_084647993.1

3. Exo-xylosidase (XYLOS2)
   2 H2O + Xylotriose ⇌ 3 D-Xylose  (cytosol)
   Genes: WP_072402857.1 or WP_084647993.1

4. Exo-xylosidase (XYLOS3)
   H2O + Xylobiose ⇌ 2 D-Xylose  (cytosol)
   Genes: WP_072402857.1 or WP_084647993.1

5. Xylanase (endo-acting) (extracellular) (XYL2e)
   H2O + Xylan (12 backbone units, 3 glcur side chain) → Xylan (4 backbone units, 1 glcur side chain) + Xylan (8 backbone units, 2 glcur side chain)  (extracellular space)
   Genes: WP_072401446.1 or WP_072403684.1

6. Xylanase (endo-acting) (extracellular) (XYLe)
   H2O + Xylan (8 backbone units, 2 glcur side chain) → 2 Xylan (4 backbone units, 1 glcur side chain)  (extracellular space)
   Genes: WP_072401446.1 or WP_072403684.1

Genes: WP_072401454.1, WP_072401446.1, WP_072403684.1, WP_072402857.1, WP_084647993.1